Reactions with no subsystem in Enterococcus hirae ATCC 9790
Subsystem of AGORA2 Enterococcus hirae ATCC 9790, a genome-scale metabolic model of Enterococcus hirae ATCC 9790, version 2.01. It holds 7 reactions and 20 genes.

1. ATP synthase (four protons for one ATP) (ATPS4), EC 3.6.3.14
   ADP [cytosol] + 4 proton [extracellular space] + hydrogenphosphate [cytosol] -> ATP [cytosol] + Water [cytosol] + 3 proton [cytosol]
   Genes: (768486.3.peg.1570 and 768486.3.peg.1571 and 768486.3.peg.1573 and 768486.3.peg.1574 and 768486.3.peg.1575 and 768486.3.peg.1576 and 768486.3.peg.1577) or (768486.3.peg.1615 and 768486.3.peg.1616 and 768486.3.peg.1617 and 768486.3.peg.1618 and 768486.3.peg.1619 and 768486.3.peg.1620 and 768486.3.peg.1621 and 768486.3.peg.1622)

2. Fe2 NAD oxidoreductase (FE2DH)
   2 Fe2+ + proton + Nicotinamide adenine dinucleotide <-> 2 Fe3+ + Nicotinamide adenine dinucleotide - reduced  (cytosol)
   Genes: g.27747.CDS.577

3. biomass085
   0.0079397 10-Formyltetrahydrofolate + 0.0079397 2-Demethylmenaquinone 8 + 0.0079397 5-Methyltetrahydrofolate + 0.0079397 acyl carrier protein + 0.0018061 Peptidoglycan polymer (n subunits) + 0.0079397 Adenosylcobalamin + 0.0018061 Anteisoheptadecanoyllipoteichoic acid (n=24), linked, unsubstituted + 0.0018061 Anteisoheptadecanoyllipoteichoic acid (n=24), linked, N-acetyl-D-glucosamine + 0.0018061 Anteisoheptadecanoyllipoteichoic acid (n=24), linked, D-alanine substituted + 0.0018061 Anteisoheptadecanoyllipoteichoic acid (n=24), linked, glucose substituted + 0.26756 L-alanine + 0.0079397 S-Adenosyl-L-methionine + 0.1934 L-arginine + 0.14833 L-asparagine + 0.14833 L-aspartate + 41.2914 ATP + 0.0079397 calcium(2+) + 0.0079397 Chloride + 0.0085871 cardiolipin (tetraoctadecanoyl, n-C18:0) + 0.0085871 cardiolipin (14-methyl-hexadecanoyl, anteiso-C17) + 0.0085871 cardiolipin (15-methyl-hexadecanoyl, iso-C17) + 0.0079397 Coenzyme A + 0.0079397 Co2+ + 0.026124 CTP + 0.0079397 Cu2+ + 0.056954 L-cysteine + 0.016959 dATP + 0.0099176 dCTP + 0.0099176 dGTP + DNA replication + 0.016959 dTTP + 0.0079397 Flavin adenine dinucleotide oxidized + 0.0079397 Fe2+ + 0.0079397 Fe3+ + 0.26101 L-glutamine + 0.26101 L-glutamate + 0.40933 Glycine + 0.0018061 glycerol teichoic acid (n=45), linked, unsubstituted + 0.0018061 glycerol teichoic acid (n=45), linked, D-ala substituted + 0.0018061 glycerol teichoic acid (n=45), linked, glucose substituted + 0.0079397 Reduced glutathione + 0.042403 GTP + 41.257 proton + 0.081948 L-histidine + 0.0018061 Isoheptadecanoyllipoteichoic acid (n=24), linked, unsubstituted + 0.0018061 Isoheptadecanoyllipoteichoic acid (n=24), linked, N-acetyl-D-glucosamine + 0.0018061 Isoheptadecanoyllipoteichoic acid (n=24), linked, D-alanine substituted + 0.0018061 Isoheptadecanoyllipoteichoic acid (n=24), linked, glucose substituted + 0.27043 L-isoleucine + 0.0079397 potassium + 0.34746 L-leucine + 0.3237 L-lysine + 0.1135 L-methionine + 0.0079397 magnesium + 0.0079397 Mn2+ + 0.0079397 Menaquinone 8 + 0.0079397 Nicotinamide adenine dinucleotide + 0.0079397 Nicotinamide adenine dinucleotide phosphate + 0.0085871 phosphatidylethanolamine (dioctadecanoyl, n-C18:0) + 0.0085871 Phosphatidylethanolamine (14-methyl-hexadecanoyl, anteiso-C17) + 0.0085871 Phosphatidylethanolamine (15-methyl-hexadecanoyl, iso-C17) + 0.0085871 Phosphatidylglycerol (dioctadecanoyl, n-C18:0) + 0.0085871 Phosphatidylglycerol (14-methyl-hexadecanoyl, anteiso-C17) + 0.0085871 Phosphatidylglycerol (15-methyl-hexadecanoyl, iso-C17) + 0.17619 L-phenylalanine + 0.0079397 Protoheme + 0.16103 L-proline + Protein biosynthesis + 0.0079397 Putrescine + 0.0079397 Pyridoxal 5-phosphate + 0.0079397 Ubiquinone-8 + 0.0079397 Riboflavin + RNA transcription + 0.21675 L-serine + 0.0079397 Siroheme + 0.0079397 sulfate + 0.0079397 Spermidine + 0.0018061 Stearoyllipoteichoic acid (n=24), linked, unsubstituted + 0.0018061 Stearoyllipoteichoic acid (n=24), linked, N-acetyl-D-glucosamine + 0.0018061 Stearoyllipoteichoic acid (n=24), linked, D-alanine substituted + 0.0018061 Stearoyllipoteichoic acid (n=24), linked, glucose substituted + 0.0018061 minor teichoic acid (acetylgalactosamine glucose phosphate, n=30) + 0.0079397 5,6,7,8-Tetrahydrofolate + 0.0079397 Thiamine diphosphate + 0.18684 L-threonine + 0.054496 L-tryptophan + 0.11104 L-tyrosine + 0.0018061 Undecaprenyl diphosphate + 0.001806 UDP-D-glucuronate + 0.028225 UTP + 0.30772 L-valine + 0.0079397 Zinc -> 0.0072242 Peptidoglycan polymer (n-1 subunits) + 41.257 ADP + 0.0079397 apoprotein + Produced biomass + 0.0079397 Cobinamide + 0.0079397 5,6-Dimethylbenzimidazole + 45.354 Water + 41.2491 hydrogenphosphate + 0.1849 Diphosphate  (cytosol)

4. flavin reductase (NAD) (FLVRx), EC 1.5.1.36, 1.5.1.41
   proton + Nicotinamide adenine dinucleotide - reduced + Riboflavin -> Nicotinamide adenine dinucleotide + Reduced riboflavin  (cytosol)
   Genes: g.27747.CDS.948

5. NADH dehydrogenase (menaquinone-8 & 0 protons) (NADH10), EC 1.6.5.3
   proton + Menaquinone 8 + Nicotinamide adenine dinucleotide - reduced -> Menaquinol 8 + Nicotinamide adenine dinucleotide  (cytosol)
   Genes: g.27747.CDS.1256 or g.27747.CDS.1977 or g.27747.CDS.2049

6. NADH dehydrogenase (ubiquinone-8 ) (NADH5), EC 1.6.5.3
   proton + Nicotinamide adenine dinucleotide - reduced + Ubiquinone-8 -> Nicotinamide adenine dinucleotide + Ubiquinol-8  (cytosol)
   Genes: g.27747.CDS.2049 or g.27747.CDS.1256 or g.27747.CDS.1977

7. NADH dehydrogenase (demethylmenaquinone-8 & 0 protons) (NADH9), EC 1.6.5.3
   2-Demethylmenaquinone 8 + proton + Nicotinamide adenine dinucleotide - reduced -> 2-Demethylmenaquinol 8 + Nicotinamide adenine dinucleotide  (cytosol)
   Genes: g.27747.CDS.1256 or g.27747.CDS.1977 or g.27747.CDS.2049

Genes: 768486.3.peg.1570, 768486.3.peg.1571, 768486.3.peg.1573, 768486.3.peg.1574, 768486.3.peg.1575, 768486.3.peg.1576, 768486.3.peg.1577, 768486.3.peg.1615, 768486.3.peg.1616, 768486.3.peg.1617, 768486.3.peg.1618, 768486.3.peg.1619, 768486.3.peg.1620, 768486.3.peg.1621, 768486.3.peg.1622, g.27747.CDS.577, g.27747.CDS.948, g.27747.CDS.1256, g.27747.CDS.1977, g.27747.CDS.2049